Organism: Streptomyces harbinensis. Proteins placed by automatic annotation (unreviewed entries).

Member: glucosamine-1-phosphate N-acetyltransferase (EC 2.3.1.157); UDP-N-acetylglucosamine diphosphorylase (EC 2.7.7.23). Genes: glmU (SAMN05444716_107261, A0A1I6VA71)
  alpha-D-glucosamine 1-phosphate + acetyl-CoA = N-acetyl-alpha-D-glucosamine 1-phosphate + CoA + H(+) [RHEA:13725]
  N-acetyl-alpha-D-glucosamine 1-phosphate + UTP + H(+) = UDP-N-acetyl-alpha-D-glucosamine + diphosphate [RHEA:13509]

Pathway: LPS lipid A biosynthesis (bacterial outer membrane biogenesis) in Streptomyces harbinensis.
